Vitamin B6 metabolism - Thioalkalivibrio sulfidiphilus
KEGG pathway tgr00750
Organism: Thioalkalivibrio sulfidiphilus (Prokaryotes > Bacteria > other Gammaproteobacteria > Thioalkalivibrio)
Genes are placed on KEGG's reference pathway by orthology. The organism may not use every step.
Class: Metabolism > Metabolism of cofactors and vitamins

[Pyridoxal phosphate biosynthesis, erythrose-4P => pyridoxal-P (module M00124, partly present)]
Step 1: D-Erythrose 4-phosphate <=> 4-Phospho-D-erythronate. Reaction R01825. No gene is listed for this step.
Step 2: 4-Phospho-D-erythronate <=> 2-Oxo-3-hydroxy-4-phosphobutanoate. Reaction R04210. No gene is listed for this step.
Step 3: 2-Oxo-3-hydroxy-4-phosphobutanoate <=> O-Phospho-4-hydroxy-L-threonine. O-Phospho-4-hydroxy-L-threonine + 2-Oxoglutarate <=> 2-Oxo-3-hydroxy-4-phosphobutanoate + L-Glutamate (R05085, EC 2.6.1.52). Catalysed by phosphoserine aminotransferase: Tgr7_1536.
Step 4: O-Phospho-4-hydroxy-L-threonine => 2-Amino-3-oxo-4-phosphonooxybutyrate. O-Phospho-4-hydroxy-L-threonine + NAD+ <=> 2-Amino-3-oxo-4-phosphonooxybutyrate + NADH + H+ (R05681, EC 1.1.1.262). Catalysed by 4-hydroxythreonine-4-phosphate dehydrogenase: Tgr7_2716.
Step 5: 2-Amino-3-oxo-4-phosphonooxybutyrate => 3-Amino-2-oxopropyl phosphate. 2-Amino-3-oxo-4-phosphonooxybutyrate <=> 3-Amino-2-oxopropyl phosphate + CO2 (R07406, EC 1.1.1.262). Catalysed by 4-hydroxythreonine-4-phosphate dehydrogenase: Tgr7_2716.
Step 6: 3-Amino-2-oxopropyl phosphate => Pyridoxine phosphate. 3-Amino-2-oxopropyl phosphate + 1-Deoxy-D-xylulose 5-phosphate <=> Pyridoxine phosphate + Orthophosphate + 2 H2O (R05838, EC 2.6.99.2). Catalysed by pyridoxine 5-phosphate synthase: Tgr7_1095.
Step 7: Pyridoxine phosphate => Pyridoxal phosphate. Reaction R00278. No gene is listed for this step.

[Further reactions]
* O-Phospho-4-hydroxy-L-threonine => 4-Hydroxy-L-threonine. O-Phospho-4-hydroxy-L-threonine + H2O <=> 4-Hydroxy-L-threonine + Orthophosphate (R05086, EC 4.2.3.1). Catalysed by threonine synthase: Tgr7_1440.
